Pathway: Maturity onset diabetes of the young - Delphinapterus leucas (beluga whale)
KEGG pathway dle04950
Organism: Delphinapterus leucas (beluga whale) (Eukaryotes > Animals > Mammals > Artiodactyla)
Derived from the reference map by orthology, which does not show that the pathway is active here.
Class: Human Diseases > Endocrine and metabolic disease

## Interactions and regulation (reference wiring, genes placed by orthology)
HHEX acts indirectly on PDX1.
PDX1 induces expression of NR5A2.
MNX1 acts indirectly on PDX1.
ONECUT1 induces expression of PDX1.
ONECUT1 induces expression of HNF1B and NEUROG3.
NEUROG3 induces expression of NKX2-2, PAX6, PAX4 and NEUROD1.
NKX2-2 acts indirectly on NKX6-1.
HES1 inhibits NEUROG3.
FOXA2 induces expression of PDX1.
PDX1 induces expression of NKX6-1 and HNF4A.
HNF4A induces expression of PKLR and SLC2A2.
MAFA induces expression of PDX1 and INS.
PAX6 induces expression of PDX1, GCK and INS.
HNF1A induces expression of HNF4A, HNF4G/111185625 [NR2A2] and FOXA3.
NKX2-2 induces expression of INS and GCK.
NEUROD1 induces expression of INS and GCK.

## Genes
INS (111183606): insulin isoform X1 [K04526]
HES1 (111172508): transcription factor HES-1 [K06054]
HNF4A (111184153): hepatocyte nuclear factor 4-alpha isoform X1 [K07292]
SLC2A2 (111174077): solute carrier family 2, facilitated glucose transporter member 2 isoform X1 [K07593]
PDX1 (111175107): pancreas/duodenum homeobox protein 1 [K07594]
MAFA (111165120): transcription factor MafA [K07595]
HHEX (111172490): hematopoietically-expressed homeobox protein HHEX [K08024]
MNX1 (111182594): LOW QUALITY PROTEIN: motor neuron and pancreas homeobox protein 1 [K08025]
ONECUT1 (111177631): hepatocyte nuclear factor 6 [K08026]
NR5A2 (111168322): nuclear receptor subfamily 5 group A member 2 isoform X1 [K08027]
NEUROG3 (111183461): neurogenin-3 [K08028]
NKX2-2 (111185047): homeobox protein Nkx-2.2 isoform X1 [K08029]
NKX6-1 (111187674): homeobox protein Nkx-6.1 [K08030]
PAX6 (111179806): paired box protein Pax-6 isoform X1 [K08031]
PAX4 (111182359): LOW QUALITY PROTEIN: paired box protein Pax-4 [K08032]
NEUROD1 (111171627): neurogenic differentiation factor 1 [K08033]
HNF1B (111163723): hepatocyte nuclear factor 1-beta isoform X1 [K08034]
FOXA2 (111185045): hepatocyte nuclear factor 3-beta isoform X1 [K08035]
HNF1A (111162689): hepatocyte nuclear factor 1-alpha [K08036]
HNF4G (111185611): hepatocyte nuclear factor 4-gamma isoform X1 [K08037]
111185625: hepatocyte nuclear factor 4-gamma-like [K08037]
FOXA3 (111180720): hepatocyte nuclear factor 3-gamma [K08038]
BHLHA15 (111181899): class A basic helix-loop-helix protein 15 [K08040]
PKLR (111166979): pyruvate kinase PKLR isoform X1 [K12406; EC 2.7.1.40]
GCK (111184513): hexokinase-4 isoform X1 [K12407; EC 2.7.1.2]
RFX6 (111164983): DNA-binding protein RFX6 [K19521]
